# RNA biosynthesis > transcriptional regulation > transcriptional repression > PPD-KIX repressor complex > component PEAPOD

Organism: Glycine max
Source: MapMan bin assignment (MapMan store resource 533)

Genes assigned to this bin (2):
- LOC100813937 (protein TIFY 4B)
- LOC100808970 (protein TIFY 4B)

Identifier: 15.5.51.7.1
Parent bin: RNA biosynthesis > transcriptional regulation > transcriptional repression > PPD-KIX repressor complex
